L-isoleucine biosynthesis in Pedobacter frigoris

Class: Amino-acid biosynthesis. Proteins placed by automatic annotation (unreviewed entries).

Sub-pathway: 2-oxobutanoate from L-threonine
Step 1 of 1: threonine ammonia-lyase (EC 4.3.1.19). Genes: ilvA (FA047_00215, A0A4V5NZH0)
  L-threonine = 2-oxobutanoate + NH4(+) [RHEA:22108]

Sub-pathway: L-isoleucine from 2-oxobutanoate
Step 1 of 4: acetolactate synthase (EC 2.2.1.6). Genes: ilvB (FA047_00255, A0A4U1CP14), ilvN (FA047_00250, A0A4U1CRR3)
  2 pyruvate + H(+) = (2S)-2-acetolactate + CO2 [RHEA:25249]
Step 2 of 4: ketol-acid reductoisomerase (NADP(+)) (EC 1.1.1.86); ketol-acid reductoisomerase [NAD(P)(+)] (EC 1.1.1.383). Genes: ilvC (FA047_00245, A0A4U1CS75)
  (2R)-2,3-dihydroxy-3-methylbutanoate + NADP(+) = (2S)-2-acetolactate + NADPH + H(+) [RHEA:22068]
  (2R,3R)-2,3-dihydroxy-3-methylpentanoate + NADP(+) = (S)-2-ethyl-2-hydroxy-3-oxobutanoate + NADPH + H(+) [RHEA:13493]
Step 3 of 4: dihydroxy-acid dehydratase (EC 4.2.1.9). Genes: ilvD (FA047_00260, A0A4U1CLA6)
  (2R)-2,3-dihydroxy-3-methylbutanoate = 3-methyl-2-oxobutanoate + H2O [RHEA:24809]
  (2R,3R)-2,3-dihydroxy-3-methylpentanoate = (S)-3-methyl-2-oxopentanoate + H2O [RHEA:27694]
Step 4 of 4: branched-chain-amino-acid transaminase (EC 2.6.1.42). Genes: FA047_10045 (A0A4U1CJG5)
  L-leucine + 2-oxoglutarate = 4-methyl-2-oxopentanoate + L-glutamate [RHEA:18321]
  L-isoleucine + 2-oxoglutarate = (S)-3-methyl-2-oxopentanoate + L-glutamate [RHEA:24801]
  L-valine + 2-oxoglutarate = 3-methyl-2-oxobutanoate + L-glutamate [RHEA:24813]
Step 4 of 4: branched-chain-amino-acid transaminase (EC 2.6.1.42). Genes: ilvE (FA047_00265, A0A4V5NZG3)
  L-valine + 2-oxoglutarate = 3-methyl-2-oxobutanoate + L-glutamate [RHEA:24813]
  L-leucine + 2-oxoglutarate = 4-methyl-2-oxopentanoate + L-glutamate [RHEA:18321]
  L-isoleucine + 2-oxoglutarate = (S)-3-methyl-2-oxopentanoate + L-glutamate [RHEA:24801]
